Glyoxylate and dicarboxylate metabolism - Actinomyces massiliensis
KEGG pathway amas00630
Organism: Actinomyces massiliensis (Prokaryotes > Bacteria > Actinomycetota > Actinomyces)
Projected from a reference pathway through KEGG orthologs, so not all of it need apply to this organism.
Class: Metabolism > Carbohydrate metabolism

## Glyoxylate cycle (module M00012, partly present)
1) Acetyl-CoA + Oxaloacetate <=> Citrate. Citrate + CoA <=> Acetyl-CoA + H2O + Oxaloacetate (R00351, EC 2.3.3.1). Catalysed by citrate synthase: QU670_11635.
2) Citrate <=> cis-Aconitate. Citrate <=> cis-Aconitate + H2O (R01325, EC 4.2.1.3). Catalysed by aconitate hydratase: acnA (QU670_07370).
3) cis-Aconitate <=> Isocitrate. Isocitrate <=> cis-Aconitate + H2O (R01900, EC 4.2.1.3). Catalysed by aconitate hydratase: acnA.
4) Isocitrate => Glyoxylate. Reaction R00479. No gene is listed for this step.
5) Acetyl-CoA + Glyoxylate => (S)-Malate. Reaction R00472 or R00473 then R10612. No gene is listed for this step.
6) (S)-Malate <=> Oxaloacetate. (S)-Malate + NAD+ <=> Oxaloacetate + NADH + H+ (R00342, EC 1.1.1.37). Catalysed by malate dehydrogenase: QU670_10210.

## Further reactions
Propanoyl-CoA => (S)-Methylmalonyl-CoA. ATP + Propanoyl-CoA + HCO3- <=> ADP + Orthophosphate + (S)-Methylmalonyl-CoA (R01859, EC 6.4.1.3). Catalysed by propionyl-CoA carboxylase beta subunit: QU670_08655; acetyl-CoA/propionyl-CoA/long-chain acyl-CoA carboxylase, biotin carboxylase, biotin carboxyl carrier protein: QU670_08660.
2-Phosphoglycolate => Glycolate. 2-Phosphoglycolate + H2O <=> Glycolate + Orthophosphate (R01334, EC 3.1.3.18). Catalysed by phosphoglycolate phosphatase: QU670_07485.
Glyoxylate + L-Glutamate => 2-Oxoglutarate + Glycine. Glycine + 2-Oxoglutarate <=> Glyoxylate + L-Glutamate (R00372, EC 2.6.1.-). Catalysed by 2-aminoadipate transaminase: QU670_00075.
Glyoxylate => Glycine. L-Alanine + Glyoxylate <=> Pyruvate + Glycine (R00369, EC 2.6.1.-). Catalysed by 2-aminoadipate transaminase: QU670_00075.
Glycine => L-Serine. 5,10-Methylenetetrahydrofolate + Glycine + H2O <=> Tetrahydrofolate + L-Serine (R00945, EC 2.1.2.1). Catalysed by glycine hydroxymethyltransferase: glyA (QU670_04350).
Glycine => Ammonia. Glycine + Tetrahydrofolate + NAD+ <=> 5,10-Methylenetetrahydrofolate + Ammonia + CO2 + NADH + H+ (R01221, EC 1.4.1.27). Catalysed by glycine cleavage system P protein (glycine dehydrogenase): gcvP (QU670_06510); dihydrolipoyl dehydrogenase: lpdA (QU670_09145); glycine cleavage system T protein (aminomethyltransferase): QU670_06505; glycine cleavage system H protein: gcvH (QU670_06500).
Glyoxylate => 2-Hydroxy-3-oxopropanoate. 2 Glyoxylate <=> 2-Hydroxy-3-oxopropanoate + CO2 (R00013, EC 4.1.1.47). Catalysed by tartronate-semialdehyde synthase: gcl (QU670_00245).
2-Oxoglutarate + Glyoxylate => 2-Hydroxy-3-oxoadipate. 2-Hydroxy-3-oxoadipate + CO2 <=> 2-Oxoglutarate + Glyoxylate (R00474, EC 2.2.1.5). Catalysed by multifunctional 2-oxoglutarate metabolism enzyme: QU670_10505.
L-Glutamate => L-Glutamine. ATP + L-Glutamate + Ammonia <=> ADP + Orthophosphate + L-Glutamine (R00253, EC 6.3.1.2). Catalysed by glutamine synthetase: glnA (QU670_09195), QU670_09210.
D-Glycerate <=> 2-Hydroxy-3-oxopropanoate. D-Glycerate + NAD+ <=> 2-Hydroxy-3-oxopropanoate + NADH + H+ (R01745, EC 1.1.1.60). Catalysed by 2-hydroxy-3-oxopropionate reductase: QU670_00240.
D-Glycerate <=> 2-Hydroxy-3-oxopropanoate. D-Glycerate + NADP+ <=> 2-Hydroxy-3-oxopropanoate + NADPH + H+ (R01747, EC 1.1.1.60). Catalysed by 2-hydroxy-3-oxopropionate reductase: QU670_00240.
D-Glycerate => 2-Phospho-D-glycerate. D-Glycerate + ATP <=> 2-Phospho-D-glycerate + ADP (R08572, EC 2.7.1.165). Catalysed by glycerate 2-kinase: QU670_07300.
N-Formylderivatives => Formate. 10-Formyltetrahydrofolate + H2O <=> Formate + Tetrahydrofolate (R00944, EC 3.5.1.10). Catalysed by formyltetrahydrofolate deformylase: purU (QU670_04300).
Ethylene glycol <=> Glycolaldehyde. Ethylene glycol + NAD+ <=> Glycolaldehyde + NADH + H+ (R01781, EC 1.1.1.77). Catalysed by lactaldehyde reductase: fucO (QU670_05505).

## Compounds on the reference map, across all species
Oxygen; CO2; Ammonia; Pyruvate; Acetyl-CoA; L-Glutamate; 2-Oxoglutarate; Hydrogen peroxide; Acetate; Oxaloacetate; Glycine; Succinate; Glyoxylate; Formate; L-Glutamine; L-Serine; Succinyl-CoA; Propanoyl-CoA; Glycerone phosphate; Butanoyl-CoA; (S)-Malate; Citrate; Glycolate; Hydroxypyruvate; 3-Phospho-D-glycerate; Oxalate; D-Glycerate; Glycolaldehyde; Isocitrate; Oxalyl-CoA; Acetoacetyl-CoA; cis-Aconitate; meso-Tartaric acid; 2-Phospho-D-glycerate; (S)-Methylmalonyl-CoA; Formyl-CoA; Crotonoyl-CoA; Pentanoyl-CoA; (R,R)-Tartaric acid; Dihydroxyfumarate; 2-Phosphoglycolate; 4-Hydroxy-2-oxoglutarate; 2-Hydroxy-3-oxopropanoate; D-Ribulose 1,5-bisphosphate; (R)-Methylmalonyl-CoA; Ethylene glycol; Mesaconate; 3-Ethylmalate; 3-Oxalomalate; 3-Propylmalate; Formyl phosphate; 2-Hydroxy-3-oxoadipate; 2-Hydroxy-3-oxosuccinate; trans-2,3-Epoxysuccinate; (R)-3-Hydroxybutanoyl-CoA; L-threo-3-Methylaspartate; L-Malyl-CoA; L-erythro-3-Methylmalyl-CoA; 2-Methylfumaryl-CoA; N-Formylderivatives; (2S)-Ethylmalonyl-CoA; (2S)-Methylsuccinyl-CoA; (2R)-Ethylmalonyl-CoA; D-Ribulose 1-phosphate

## Modules complete in this genome
Glycine cleavage system (M00621)

## Related pathways
Glycolysis / Gluconeogenesis; Citrate cycle (TCA cycle); Pentose phosphate pathway; Purine metabolism; Alanine, aspartate and glutamate metabolism; Glycine, serine and threonine metabolism; Pyruvate metabolism; Carbon fixation by Calvin cycle; Vitamin B6 metabolism; Nitrogen metabolism
